Arginine and proline metabolism - Hylemonella gracilis
KEGG pathway hgr00330
Organism: Hylemonella gracilis (Prokaryotes > Bacteria > Betaproteobacteria > Hylemonella)
The steps and any description are KEGG's general ones. This genome's genes are matched to them by orthology.
Class: Metabolism > Amino acid metabolism

## Proline biosynthesis, glutamate => proline (module M00015, complete in this genome)
1) L-Glutamate => L-Glutamyl 5-phosphate. ATP + L-Glutamate <=> ADP + L-Glutamyl 5-phosphate (R00239, EC 2.7.2.11). Catalysed by glutamate 5-kinase: DW355_06720.
2) L-Glutamyl 5-phosphate => L-Glutamate 5-semialdehyde. L-Glutamate 5-semialdehyde + Orthophosphate + NADP+ <=> L-Glutamyl 5-phosphate + NADPH + H+ (R03313, EC 1.2.1.41). Catalysed by glutamate-5-semialdehyde dehydrogenase: DW355_05825.
3) L-Glutamate 5-semialdehyde <=> (S)-1-Pyrroline-5-carboxylate. L-Glutamate 5-semialdehyde <=> (S)-1-Pyrroline-5-carboxylate + H2O (R03314). Non-enzymatic.
4) (S)-1-Pyrroline-5-carboxylate <=> L-Proline. L-Proline + NADP+ <=> (S)-1-Pyrroline-5-carboxylate + NADPH + H+ (R01251, EC 1.5.1.2). Catalysed by pyrroline-5-carboxylate reductase: DW355_01510.

## Further reactions
  L-Arginine => Agmatine. L-Arginine <=> Agmatine + CO2 (R00566, EC 4.1.1.19). Catalysed by arginine decarboxylase: DW355_12580.
  N4-Acetylaminobutanal => 4-Acetamidobutanoate. N4-Acetylaminobutanal + NAD+ + H2O <=> 4-Acetamidobutanoate + NADH + H+ (R05050, EC 1.2.1.3). Catalysed by aldehyde dehydrogenase (NAD+): DW355_08960.
  gamma-L-Glutamylputrescine => gamma-Glutamyl-gamma-aminobutyraldehyde. gamma-L-Glutamylputrescine + H2O + Oxygen <=> gamma-Glutamyl-gamma-aminobutyraldehyde + Ammonia + Hydrogen peroxide (R07415, EC 1.4.3.-). Catalysed by gamma-glutamylputrescine oxidase: DW355_03895, DW355_07830.
  (S)-1-Pyrroline-5-carboxylate <=> L-Proline. L-Proline + NAD+ <=> (S)-1-Pyrroline-5-carboxylate + NADH + H+ (R01248, EC 1.5.1.2). Catalysed by pyrroline-5-carboxylate reductase: DW355_01510.
  L-Arginine => L-Ornithine. L-Arginine + H2O <=> L-Ornithine + Urea (R00551, EC 3.5.3.1). Catalysed by arginase: rocF (DW355_04340).
  4-Guanidinobutanamide => 4-Guanidinobutanoate. 4-Guanidinobutanamide + H2O <=> 4-Guanidinobutanoate + Ammonia (R03180, EC 3.5.1.4). Catalysed by amidase: DW355_00400, DW355_06245, DW355_06810, DW355_13445.
  4-Guanidinobutanal => 4-Guanidinobutanoate. 4-Guanidinobutanal + NAD+ + H2O <=> 4-Guanidinobutanoate + NADH + H+ (R03177, EC 1.2.1.54). Catalysed by 4-guanidinobutyraldehyde dehydrogenase / NAD-dependent aldehyde dehydrogenase: DW355_03945.
  4-Aminobutyraldehyde => 4-Aminobutanoate. 4-Aminobutyraldehyde + NADP+ + H2O <=> 4-Aminobutanoate + NADPH + H+ (R01986, EC 1.2.1.3). Catalysed by aldehyde dehydrogenase (NAD+): DW355_08960.
  4-Aminobutyraldehyde => 4-Aminobutanoate. 4-Aminobutyraldehyde + NAD+ + H2O <=> 4-Aminobutanoate + NADH + H+ (R02549, EC 1.2.1.3, 1.2.1.-). Catalysed by aldehyde dehydrogenase (NAD+): DW355_08960; 4-guanidinobutyraldehyde dehydrogenase / NAD-dependent aldehyde dehydrogenase: DW355_03945.
  Putrescine => 4-Aminobutyraldehyde. Putrescine + Pyruvate <=> 4-Aminobutyraldehyde + L-Alanine (R08714, EC 2.6.1.113). Catalysed by putrescine---pyruvate transaminase: DW355_03910.
  Creatinine <=> Creatine. Creatinine + H2O <=> Creatine (R01884, EC 3.5.2.10). Catalysed by creatinine amidohydrolase: DW355_04105.
  Creatinine => N-Methylhydantoin. Creatinine + H2O <=> N-Methylhydantoin + Ammonia (R02922, EC 3.5.4.21). Catalysed by cytosine/creatinine deaminase: DW355_12720.
  N-Methylhydantoin <=> N-Carbamoylsarcosine. ATP + N-Methylhydantoin + 2 H2O <=> ADP + Orthophosphate + N-Carbamoylsarcosine (R03187, EC 3.5.2.14). Catalysed by N-methylhydantoinase A: DW355_00450; N-methylhydantoinase B: DW355_00455.
  L-1-Pyrroline-3-hydroxy-5-carboxylate => Hydroxyproline. Hydroxyproline + NAD+ <=> L-1-Pyrroline-3-hydroxy-5-carboxylate + NADH + H+ (R03291, EC 1.5.1.2). Catalysed by pyrroline-5-carboxylate reductase: DW355_01510.
  L-1-Pyrroline-3-hydroxy-5-carboxylate => Hydroxyproline. Hydroxyproline + NADP+ <=> L-1-Pyrroline-3-hydroxy-5-carboxylate + NADPH + H+ (R03293, EC 1.5.1.2). Catalysed by pyrroline-5-carboxylate reductase: DW355_01510.

## Other genes on the map
  speB (DW355_10640): agmatinase [K25365; EC 3.5.3.7, 3.5.3.10]

## Modules complete in this genome
  Proline biosynthesis, glutamate => proline (M00015)
